Geranylgeranyldiphosphate biosynthesis II (plastidic)

Organism: Cucumis sativus
Source: Plant Reactome R-CSA-1119545; GO: geranylgeranyl diphosphate biosynthetic process (GO:0033386)

Inferred computationally, by protein orthology, from the curated rice pathway; names of forms and residue numbers follow that pathway's proteins.

Parent pathway: Secondary metabolism

Steps:

1. 3-phosphoshikimate 1-carboxyvinyltransferase
Inputs: IPPP + FAPP
Outputs: geranylgeranyl diphosphate + PPi
Location: plastid stroma
Enzyme or catalyst: 3-phosphoshikimate 1-carboxyvinyltransferase, geranylgeranyl diphosphate synthase activity (EC 2.5.1.29)
Where:
  IPPP = isopentenyl diphosphate(3-)
  FAPP = 2-trans,6-trans-farnesyl diphosphate(3-)
  geranylgeranyl diphosphate = 2-trans,6-trans,10-trans-geranylgeranyl diphosphate
  3-phosphoshikimate 1-carboxyvinyltransferase = any of LOC101212104, LOC101213752

Members (2): LOC101212104, LOC101213752